Organism: Setaria italica
Source: MapMan bin assignment (PLAZA 5.0)

Genes assigned to this bin (1):
- Seita.9G095000

MapMan bin: Protein homeostasis > autophagy > phagophore expansion > ATG12-ATG5-ATG16 conjugation system > regulatory factor (ATG16)
Identifier: 19.3.3.3.3
Parent bin: Protein homeostasis > autophagy > phagophore expansion > ATG12-ATG5-ATG16 conjugation system
